One subsystem of Gut microbiome atlas model msp_0235, a genome-scale metabolic model of unclassified Bacteroides (metagenomic species pangenome msp_0235): 12 reactions.
The model file names no subsystems; reactions are grouped by the subsystem or pathway that their identifiers have in BiGG, VMH, KEGG or MetaCyc, so a group may be only a fragment of its pathway.

reaction | equation | compartment | EC | gene rule | PMID
1-Deoxy-D-xylulose-5-phosphate pyruvate-lyase (carboxylating) | Pyruvate + H+ + Glyceraldehyde3-phosphate -> CO2 + 1-deoxy-D-xylulose5-phosphate | cytosol | 2.2.1.7 | - | -
L-cysteine:[ThiI] sulfurtransferase | L-Cysteine + C15811 <-> L-Alanine + C15812 | cytosol | 2.8.1.7 | - | -
Thiamin diphosphate phosphohydrolase | H2O + TPP -> Phosphate + H+ + Thiamine phosphate | cytosol | 3.6.1.15 | - | -
ATP:thiamin-phosphate phosphotransferase | ATP + Thiamine phosphate <-> ADP + TPP | cytosol | 2.7.4.16 | - | -
ATP:thiamin pyrophosphotransferase | ATP + TPP <-> ADP + Thiamin triphosphate | cytosol | 2.7.4.15, 2.7.6.2 | - | -
thiamin phosphatase, extracellular | H2O + Thiamine phosphate -> Phosphate + H+ + Thiamin | cytosol | 3.1.3.-, 3.1.3.2 | - | -
ATP:thiamin pyrophosphotransferase | ATP + Thiamin -> AMP + TPP | cytosol | 2.7.6.2 | - | -
Thiamin hydrolase | H2O + Thiamin -> H+ + Toxopyrimidine + 4-Methyl-5--2-hydroxyethyl-thiazole | cytosol | 3.5.99.2 | - | -
ATP:4-amino-5-hydroxymethyl-2-methylpyrimidine 5-phosphotransferase | ATP + Toxopyrimidine -> ADP + 4-Amino-5-phosphomethyl-2-methylpyrimidine | cytosol | 2.7.1.49 | - | -
ATP:4-amino-2-methyl-5-phosphomethylpyrimidine phosphotransferase | ATP + 4-Amino-5-phosphomethyl-2-methylpyrimidine <-> ADP + 4-Amino-2-methyl-5-diphosphomethylpyrimidine | cytosol | 2.7.4.7 | - | -
2-Methyl-4-amino-5-hydroxymethylpyrimidine-diphosphate:4-methyl-5- | H+ + 4-Methyl-5--2-phosphoethyl-thiazole + 4-Amino-2-methyl-5-diphosphomethylpyrimidine <-> PPi + Thiamine phosphate | cytosol | 2.5.1.3 | - | -
ATP:4-methyl-5-(2-hydroxyethyl)-thiazole 2-phosphotransferase | ATP + 4-Methyl-5--2-hydroxyethyl-thiazole -> ADP + 4-Methyl-5--2-phosphoethyl-thiazole | cytosol | 2.7.1.50 | - | -

Subsystem: Thiamine metabolism